Protein glycosylation in Micromonospora echinaurantiaca

Class: Protein modification. Proteins placed by automatic annotation (unreviewed entries).

Other members. Genes: GA0070609_5171 (A0A1C5JZA4)
